Pathway: Homologous recombination - Halothiobacillus diazotrophicus
KEGG pathway haz03440
Organism: Halothiobacillus diazotrophicus (Prokaryotes > Bacteria > other Gammaproteobacteria > Halothiobacillus)
Projected from a reference pathway through KEGG orthologs, so not all of it need apply to this organism.
Class: Genetic Information Processing > Replication and repair

[Genes]
* A9404_11460: single-stranded-DNA-specific exonuclease RecJ [K07462; EC 3.1.-.-]
* A9404_08105: single-stranded DNA-binding protein [K03111]
* A9404_09050: hypothetical protein [K03629]
* A9404_05320: DNA repair protein RecO [K03584]
* A9404_01220: recombination protein RecR [K06187]
* A9404_10720: recombinase RecA [K03553]
* A9404_05805: DNA polymerase I [K02335; EC 2.7.7.7]
* A9404_09780: Holliday junction DNA helicase RuvA [K03550]
* A9404_09785: Holliday junction DNA helicase RuvB [K03551; EC 5.6.2.4]
* A9404_09775: crossover junction endodeoxyribonuclease RuvC [K01159; EC 3.1.21.10]
* A9404_07720: ATP-dependent DNA helicase RecG [K03655; EC 5.6.2.4]
* A9404_07140: exodeoxyribonuclease V subunit beta [K03582; EC 3.1.11.5]
* A9404_12470: exodeoxyribonuclease V subunit gamma [K03583; EC 3.1.11.5]
* A9404_07135: exodeoxyribonuclease V subunit alpha [K03581; EC 3.1.11.5]
* A9404_05260: DNA polymerase III subunit alpha [K02337; EC 2.7.7.7]
* A9404_09045: DNA polymerase III subunit beta [K02338; EC 2.7.7.7]
* A9404_01210: DNA polymerase III, subunit gamma and tau [K02343; EC 2.7.7.7]
* A9404_03475: DNA polymerase III subunit delta [K02340; EC 2.7.7.7]
* A9404_05600: hypothetical protein [K02341; EC 2.7.7.7]
* A9404_12580: DNA polymerase III subunit epsilon [K02342; EC 2.7.7.7]
* A9404_05015: hypothetical protein [K02339; EC 2.7.7.7]
* A9404_06720: primosomal protein N' [K04066; EC 5.6.2.4]
